RNA biosynthesis > transcriptional regulation > transcription factor (bHLH)
Capsicum annuum, MapMan bin assignment (PLAZA 5.0)

Identifier: 15.5.30
Parent bin: RNA biosynthesis > transcriptional regulation

Genes assigned to this bin (165):
CAN.G1061.47, CAN.G1280.37, CAN.G293.16, CAN.G681.39, CAN.G771.20, CAN.G710.11, CAN.G1007.15, CAN.G767.33, CAN.G183.18, CAN.G1412.16, CAN.G257.6, CAN.G941.44, CAN.G206.219, CAN.G407.116, CAN.G982.35, CAN.G424.87, CAN.G424.83, CAN.G1076.26, CAN.G184.87, CAN.G108.27, CAN.G523.29, CAN.G793.34, CAN.G432.3, CAN.G52.7, CAN.G2082.3,
CAN.G46.2, CAN.G246.1, CAN.G1030.24, CAN.G606.53, CAN.G95.15, CAN.G358.38, CAN.G73.10, CAN.G723.26, CAN.G398.10, CAN.G960.65, CAN.G1194.4, CAN.G637.53, CAN.G500.9, CAN.G1161.5, CAN.G300.6, CAN.G114.1, CAN.G1838.1, CAN.G438.35, CAN.G1110.26, CAN.G1731.6, CAN.G11.4, CAN.G33.15, CAN.G575.53, CAN.G1541.1, CAN.G641.59,
CAN.G1061.11, CAN.G1041.50, CAN.G1488.4, CAN.G474.4, CAN.G774.51, CAN.G1045.42, CAN.G630.49, CAN.G1061.12, CAN.G182.6, CAN.G567.91, CAN.G611.5, CAN.G1134.25, CAN.G999.12, CAN.G653.9, CAN.G700.27, CAN.G1216.16, CAN.G254.7, CAN.G899.10, CAN.G423.44, CAN.G308.41, CAN.G339.46, CAN.G1110.12, CAN.G569.61, CAN.G685.11, CAN.G1838.2,
CAN.G156.9, CAN.G1424.1, CAN.G765.19, CAN.G504.64, CAN.G724.11, CAN.G1041.46, CAN.G298.23, CAN.G418.14, CAN.G388.24, CAN.G416.1, CAN.G1415.24, CAN.G1305.12, CAN.G1231.38, CAN.G375.44, CAN.G681.51, CAN.G630.47, CAN.G370.66, CAN.G375.45, CAN.G3656.1, CAN.G1061.10, CAN.G346.13, CAN.G1101.2, CAN.G1325.4, CAN.G630.34, CAN.G819.2,
CAN.G331.6, CAN.G1283.1, CAN.G162.131, CAN.G366.7, CAN.G1030.14, CAN.G1164.47, CAN.G606.14, CAN.G1425.9, CAN.G267.3, CAN.G792.24, CAN.G271.3, CAN.G53.18, CAN.G298.8, CAN.G1024.5, CAN.G874.21, CAN.G563.5, CAN.G382.7, CAN.G1248.10, CAN.G215.5, CAN.G865.1, CAN.G27.57, CAN.G1061.22, CAN.G65.108, CAN.G585.39, CAN.G1161.6,
CAN.G843.20, CAN.G86.24, CAN.G479.35, CAN.G1152.11, CAN.G556.6, CAN.G150.5, CAN.G628.28, CAN.G14.58, CAN.G588.25, CAN.G1041.44, CAN.G635.33, CAN.G905.4, CAN.G1583.1, CAN.G1658.8, CAN.G587.21, CAN.G587.63, CAN.G641.58, CAN.G337.154, CAN.G370.46, CAN.G22.31, CAN.G475.37, CAN.G28.4, CAN.G1021.23, CAN.G1173.9, CAN.G551.34,
CAN.G626.5, CAN.G578.14, CAN.G456.24, CAN.G370.57, CAN.G180.6, CAN.G1587.4, CAN.G1143.34, CAN.G206.140, CAN.G991.1, CAN.G289.1, CAN.G170.131, CAN.G677.14, CAN.G677.12, CAN.G682.3, CAN.G700.26
